One subsystem of EMBL GEMs Scytonema hofmanni UTEX 2349, a genome-scale metabolic model of Scytonema hofmanni UTEX 2349: 13 reactions and 8 genes.
The model file names no subsystems; reactions are grouped by the subsystem or pathway that their identifiers have in BiGG, VMH, KEGG or MetaCyc, so a group may be only a fragment of its pathway.

1. Allantoinase, EC 3.5.2.5
   Allantoin + H2O => Allantoate + H+  (cytosol)
   Genes: WP_029632950.1

2. Cyanate aminohydrolase, EC 4.2.1.104
   Cyanate + 3 H+ + Bicarbonate => 2 CO2 + Ammonium  (cytosol)
   Genes: WP_029638316.1

3. L-glutamate ferredoxin oxidoreductase, EC 1.4.7.1
   2-Oxoglutarate + L-Glutamine + 2 H+ + 2 Reduced ferredoxin => 2 L-Glutamate + 2 Oxidized ferredoxin  (cytosol)
   Genes: WP_029633921.1

4. GLYCL 2, EC 2.1.2.10
   CO2 + 5,10-Methylenetetrahydrofolate + NADH + Ammonium => Glycine + NAD+ + 5,6,7,8-Tetrahydrofolate  (cytosol)
   Genes: WP_029634463.1

5. Carboxylic acid dissociation
   CO2 + H2O <=> Carbonic acid  (cytosol)
   Genes: WP_051502769.1

6. Nitrate reductase (Menaquinol-8) (periplasm), EC 1.7.99.4
   Menaquinol 8 [cytosol] + Nitrate [periplasm] => Menaquinone 8 [cytosol] + H2O [periplasm] + Nitrite [periplasm]

7. Nitrite Reductase (Ubiquinole-8, periplasm)
   3 Ubiquinol-8 [cytosol] + 2 H+ [periplasm] + Nitrite [periplasm] => 3 Ubiquinone-8 [cytosol] + 2 H2O [periplasm] + Ammonium [periplasm]

8. Nitrite Reductase (Menaquinole-8, periplasm)
   3 Menaquinol 8 [cytosol] + 2 H+ [periplasm] + Nitrite [periplasm] => 3 Menaquinone 8 [cytosol] + 2 H2O [periplasm] + Ammonium [periplasm]

9. Nitric oxide dioxygenase, EC 1.14.12.17
   NADH + 2 Nitric oxide + 2 O2 => H+ + NAD+ + 2 Nitrate  (cytosol)
   Genes: WP_029633010.1

10. Ferredoxin-nitrate reductase, EC 1.7.7.2
   2 H+ + Nitrate + 2 Reduced ferredoxin => H2O + Nitrite + 2 Oxidized ferredoxin  (cytosol)
   Genes: WP_038296353.1

11. Ferredoxin-Nitrite Reductase, EC 1.7.7.1
   8 H+ + Nitrite + 6 Reduced ferredoxin => 2 H2O + Ammonium + 6 Oxidized ferredoxin  (cytosol)
   Genes: WP_029633456.1

12. Nitric oxide dioxygenase, EC 1.14.12.17
   NADPH + 2 Nitric oxide + 2 O2 => H+ + NADP+ + 2 Nitrate  (cytosol)
   Genes: WP_029633010.1

13. Ureidoglycolate hydrolase, EC 3.5.3.19
   2 H+ + H2O + (-)-Ureidoglycolate => CO2 + Glyoxylate + 2 Ammonium  (cytosol)

Genes: WP_029632950.1, WP_029638316.1, WP_029633921.1, WP_029634463.1, WP_051502769.1, WP_038296353.1, WP_029633010.1, WP_029633456.1

Subsystem: Nitrogen metabolism